Tetrahydrofolate biosynthesis in Acidithiobacillus ferrooxidans

Class: Cofactor biosynthesis. Proteins placed by automatic annotation (unreviewed entries).

Sub-pathway: 2-amino-4-hydroxy-6-hydroxymethyl-7,8-dihydropteridine diphosphate from 7,8-dihydroneopterin triphosphate
Step 3 of 4: dihydroneopterin aldolase (EC 4.1.2.25); 7,8-dihydroneopterin epimerase (EC 5.1.99.8). Genes: A4H96_12530 (A0A179B8C4), folB (DN052_13360, A0A2W1K1Y9)
  7,8-dihydroneopterin = 6-hydroxymethyl-7,8-dihydropterin + glycolaldehyde [RHEA:10540]
  7,8-dihydroneopterin = 7,8-dihydromonapterin [RHEA:45328]

Sub-pathway: 7,8-dihydrofolate from 2-amino-4-hydroxy-6-hydroxymethyl-7,8-dihydropteridine diphosphate and 4-aminobenzoate
Step 1 of 2: dihydropteroate synthase (EC 2.5.1.15). Genes: folP (DN052_09515, A0A2W1KE91)
  (7,8-dihydropterin-6-yl)methyl diphosphate + 4-aminobenzoate = 7,8-dihydropteroate + diphosphate [RHEA:19949]
Step 2 of 2: tetrahydrofolate synthase (EC 6.3.2.17); dihydrofolate synthase (EC 6.3.2.12). Genes: DN052_15470 (A0A2W1K0D0)
  (6S)-5,6,7,8-tetrahydrofolyl-(gamma-L-Glu)(n) + L-glutamate + ATP = (6S)-5,6,7,8-tetrahydrofolyl-(gamma-L-Glu)(n+1) + ADP + phosphate + H(+) [RHEA:10580]
  7,8-dihydropteroate + L-glutamate + ATP = 7,8-dihydrofolate + ADP + phosphate + H(+) [RHEA:23584]
  10-formyltetrahydrofolyl-(gamma-L-Glu)(n) + L-glutamate + ATP = 10-formyltetrahydrofolyl-(gamma-L-Glu)(n+1) + ADP + phosphate + H(+) [RHEA:51904]
  (6R)-5,10-methylenetetrahydrofolyl-(gamma-L-Glu)(n) + L-glutamate + ATP = (6R)-5,10-methylenetetrahydrofolyl-(gamma-L-Glu)(n+1) + ADP + phosphate + H(+) [RHEA:51912]
Step 2 of 2: tetrahydrofolate synthase (EC 6.3.2.17); dihydrofolate synthase (EC 6.3.2.12). Genes: A4H96_10825 (A0A179BBQ3)
  (6S)-5,6,7,8-tetrahydrofolyl-(gamma-L-Glu)(n) + L-glutamate + ATP = (6S)-5,6,7,8-tetrahydrofolyl-(gamma-L-Glu)(n+1) + ADP + phosphate + H(+) [RHEA:10580]
  7,8-dihydropteroate + L-glutamate + ATP = 7,8-dihydrofolate + ADP + phosphate + H(+) [RHEA:23584]
  (6R)-5,10-methylenetetrahydrofolyl-(gamma-L-Glu)(n) + L-glutamate + ATP = (6R)-5,10-methylenetetrahydrofolyl-(gamma-L-Glu)(n+1) + ADP + phosphate + H(+) [RHEA:51912]
  10-formyltetrahydrofolyl-(gamma-L-Glu)(n) + L-glutamate + ATP = 10-formyltetrahydrofolyl-(gamma-L-Glu)(n+1) + ADP + phosphate + H(+) [RHEA:51904]

Not placed at a step:
Other members. Genes: A4H96_03075 (A0A179BN27), folK (DN052_00575, A0A2W1K4J6)
